Organism: Schrenkiella parvula
Source: MapMan bin assignment (PLAZA 5.0)

Genes assigned to this bin (2):
- Sp6g30510
- Sp3g10560

MapMan bin: Protein biosynthesis > organelle machinery > mitochondrial ribosome > large ribosomal subunit proteome > component mtRPL10 or psRPL10
Identifier: 17.7.1.1.10
Parent bin: Protein biosynthesis > organelle machinery > mitochondrial ribosome > large ribosomal subunit proteome
